Cholesterol metabolism in Fusobacterium gonidiaformans 3 1 5R
Subsystem of AGORA2 Fusobacterium gonidiaformans 3 1 5R, a genome-scale metabolic model of Fusobacterium gonidiaformans 3 1 5R, version 2.01. It holds 3 reactions and 3 genes.

1. Dimethylallyltranstransferase (DMATT), EC 2.5.1.1
   Dimethylallyl diphosphate + Isopentenyl diphosphate => Geranyl diphosphate + Diphosphate  (cytosol)
   Genes: 469605.3.peg.1052 or 469605.3.peg.1265

2. Geranyltranstransferase (GRTT), EC 2.5.1.10
   Geranyl diphosphate + Isopentenyl diphosphate => Farnesyl diphosphate + Diphosphate  (cytosol)
   Genes: 469605.3.peg.1052 or 469605.3.peg.1265

3. Farnesyltranstransferase (FRTT), EC 2.5.1.29
   Farnesyl diphosphate + Isopentenyl diphosphate => 2-trans,6-trans,10-trans-geranylgeranyl diphosphate(3-) + Diphosphate  (cytosol)
   Genes: 469605.3.peg.1485